Integrated stress response (ISR) signaling pathway - Chlamydia crocodili
KEGG pathway ccrd04156
Organism: Chlamydia crocodili (Prokaryotes > Bacteria > Chlamydiota > Chlamydia)
Genes are placed on KEGG's reference pathway by orthology. The organism may not use every step.
Only part of this genome's gene assignments is listed here.
Class: Cellular Processes > Cell growth and death

## Genes
  dnaK (H9Q19_03675): molecular chaperone DnaK [K04043]
  groL (H9Q19_00415): chaperonin GroEL [K04077; EC 5.6.1.7]
  H9Q19_02230: molecular chaperone GroEL [K04077; EC 5.6.1.7]
